NAD biosynthesis in Ramlibacter tataouinensis TTB310

Genome GCF_000215705.1 (Betaproteobacteria); 9 of 9 orthologous groups present.

- NadB, Aspartate oxidase (COG0029; EC 1.4.3.16): RTA_RS15690 (WP_013902408.1, 529 aa)
  L-aspartate + O2 = iminosuccinate + H2O2
- NadA, Quinolinate synthase (COG0379; EC 2.5.1.72): RTA_RS15700 (WP_013902410.1, 371 aa)
  iminosuccinate + dihydroxyacetone phosphate = quinolinate + phosphate + 2 H2O + H(+)
- NadC, Nicotinate-nucleotide pyrophosphorylase (COG0157; EC 2.4.2.19): RTA_RS15705 (WP_013902411.1, 287 aa)
  nicotinate beta-D-ribonucleotide + CO2 + diphosphate = quinolinate + 5-phospho-alpha-D-ribose 1-diphosphate + 2 H(+)
- PncB, Nicotinate phosphoribosyltransferase (COG1488; EC 6.3.4.21): RTA_RS13905 (WP_013902052.1, 400 aa)
  5-phospho-alpha-D-ribose 1-diphosphate + nicotinate + ATP + H2O = nicotinate beta-D-ribonucleotide + ADP + phosphate + diphosphate
- NadD, Nicotinate mononucleotide adenylyltransferase (COG1057; EC 2.7.7.18): RTA_RS10840 (WP_013901444.1, 203 aa)
  nicotinate beta-D-ribonucleotide + ATP + H(+) = deamido-NAD(+) + diphosphate
- NadE, NAD+ synthase (COG0171; EC 6.3.1.5): RTA_RS11795 (WP_041675431.1, 554 aa)
  deamido-NAD(+) + NH4(+) + ATP = AMP + diphosphate + NAD(+) + H(+)
- NadR, Nicotinamide mononucleotide adenylyltransferase (COG1056; EC 2.7.7.1): RTA_RS08190 (WP_013900918.1, 334 aa)
  beta-nicotinamide D-ribonucleotide + ATP + H(+) = diphosphate + NAD(+)
- PncC, Nicotinamide mononucleotide deamidase (COG1546; EC 3.5.1.42): RTA_RS18435 (WP_041676591.1, 163 aa)
  beta-nicotinamide D-ribonucleotide + H2O = nicotinate beta-D-ribonucleotide + NH4(+)
- NadR3, Ribosylnicotinamide kinase (COG3172; EC 2.7.1.22): RTA_RS13215 (WP_013901915.1, 209 aa)
  beta-nicotinamide D-riboside + ATP = beta-nicotinamide D-ribonucleotide + ADP + H(+)
